A KEGG organism pathway
Organism: Sinorhizobium americanum (Prokaryotes > Bacteria > Alphaproteobacteria > Sinorhizobium)
Derived from the reference map by orthology, which does not show that the pathway is active here.

[Reaction sequence 1]
Step 1: 5-Phospho-alpha-D-ribose 1-diphosphate + L-Glutamine => 5-Phosphoribosylamine. 5-Phosphoribosylamine + Diphosphate + L-Glutamate <=> L-Glutamine + 5-Phospho-alpha-D-ribose 1-diphosphate + H2O (R01072, EC 2.4.2.14). Catalysed by amidophosphoribosyltransferase: purF (SAMCFNEI73_Ch1189).
Step 2: 5-Phosphoribosylamine => 5'-Phosphoribosylglycinamide. ATP + 5-Phosphoribosylamine + Glycine <=> ADP + Orthophosphate + 5'-Phosphoribosylglycinamide (R04144, EC 6.3.4.13). Catalysed by phosphoribosylamine---glycine ligase: purD (SAMCFNEI73_Ch0899).
Step 3: 5'-Phosphoribosylglycinamide => 5'-Phosphoribosyl-N-formylglycinamide. 10-Formyltetrahydrofolate + 5'-Phosphoribosylglycinamide <=> Tetrahydrofolate + 5'-Phosphoribosyl-N-formylglycinamide (R04325, EC 2.1.2.2). Catalysed by phosphoribosylglycinamide formyltransferase 1: purN (SAMCFNEI73_Ch1244).
Step 4: 5'-Phosphoribosyl-N-formylglycinamide => 2-(Formamido)-N1-(5'-phosphoribosyl)acetamidine. ATP + 5'-Phosphoribosyl-N-formylglycinamide + L-Glutamine + H2O <=> ADP + Orthophosphate + 2-(Formamido)-N1-(5'-phosphoribosyl)acetamidine + L-Glutamate (R04463, EC 6.3.5.3). Catalysed by phosphoribosylformylglycinamidine synthase subunit PurS: purS (SAMCFNEI73_Ch2000); phosphoribosylformylglycinamidine synthase subunit PurQ / glutaminase: purQ (SAMCFNEI73_Ch2001); phosphoribosylformylglycinamidine synthase subunit PurL: purL (SAMCFNEI73_Ch2006).
Step 5: 2-(Formamido)-N1-(5'-phosphoribosyl)acetamidine => Aminoimidazole ribotide. ATP + 2-(Formamido)-N1-(5'-phosphoribosyl)acetamidine <=> ADP + Orthophosphate + Aminoimidazole ribotide (R04208, EC 6.3.3.1). Catalysed by phosphoribosylformylglycinamidine cyclo-ligase: purM (SAMCFNEI73_Ch1245).
Step 6: Aminoimidazole ribotide => 5-Carboxyamino-1-(5-phospho-D-ribosyl)imidazole. ATP + Aminoimidazole ribotide + HCO3- <=> ADP + Orthophosphate + 5-Carboxyamino-1-(5-phospho-D-ribosyl)imidazole (R07404, EC 6.3.4.18). Catalysed by 5-(carboxyamino)imidazole ribonucleotide synthase: purK (SAMCFNEI73_Ch3207).
Step 7: 5-Carboxyamino-1-(5-phospho-D-ribosyl)imidazole <=> 1-(5-Phospho-D-ribosyl)-5-amino-4-imidazolecarboxylate (R07405, EC 5.4.99.18). Catalysed by 5-(carboxyamino)imidazole ribonucleotide mutase: purE (SAMCFNEI73_Ch3206).
Step 8: 1-(5-Phospho-D-ribosyl)-5-amino-4-imidazolecarboxylate <=> 1-(5'-Phosphoribosyl)-5-amino-4-(N-succinocarboxamide)-imidazole. ATP + 1-(5-Phospho-D-ribosyl)-5-amino-4-imidazolecarboxylate + L-Aspartate <=> ADP + Orthophosphate + 1-(5'-Phosphoribosyl)-5-amino-4-(N-succinocarboxamide)-imidazole (R04591, EC 6.3.2.6). Catalysed by phosphoribosylaminoimidazole-succinocarboxamide synthase: purC (SAMCFNEI73_Ch1999).
Step 9: 1-(5'-Phosphoribosyl)-5-amino-4-(N-succinocarboxamide)-imidazole <=> 1-(5'-Phosphoribosyl)-5-amino-4-imidazolecarboxamide. 1-(5'-Phosphoribosyl)-5-amino-4-(N-succinocarboxamide)-imidazole <=> Fumarate + 1-(5'-Phosphoribosyl)-5-amino-4-imidazolecarboxamide (R04559, EC 4.3.2.2). Catalysed by adenylosuccinate lyase: purB (SAMCFNEI73_Ch1903).
Step 10: 1-(5'-Phosphoribosyl)-5-amino-4-imidazolecarboxamide => 1-(5'-Phosphoribosyl)-5-formamido-4-imidazolecarboxamide. 10-Formyltetrahydrofolate + 1-(5'-Phosphoribosyl)-5-amino-4-imidazolecarboxamide <=> Tetrahydrofolate + 1-(5'-Phosphoribosyl)-5-formamido-4-imidazolecarboxamide (R04560, EC 2.1.2.3). Catalysed by phosphoribosylaminoimidazolecarboxamide formyltransferase / IMP cyclohydrolase: purH (SAMCFNEI73_Ch3707).
Step 11: 1-(5'-Phosphoribosyl)-5-formamido-4-imidazolecarboxamide <=> IMP. IMP + H2O <=> 1-(5'-Phosphoribosyl)-5-formamido-4-imidazolecarboxamide (R01127, EC 3.5.4.10). Catalysed by phosphoribosylaminoimidazolecarboxamide formyltransferase / IMP cyclohydrolase: purH.

[Reaction sequence 2 (genes listed for only part of it)]
Step 1: AMP => IMP. Reaction R00181. No gene is listed for this step.
Step 2: IMP => Inosine. IMP + H2O <=> Inosine + Orthophosphate (R01126, EC 3.1.3.5). Catalysed by 5'/3'-nucleotidase: surE (SAMCFNEI73_Ch1666); 5'-nucleotidase / UDP-sugar diphosphatase: SAMCFNEI73_Ch3225.
Step 3: From the substrate of step 1: AMP => Adenosine. AMP + H2O <=> Adenosine + Orthophosphate (R00183, EC 3.1.3.5). Catalysed by 5'/3'-nucleotidase: surE; 5'-nucleotidase / UDP-sugar diphosphatase: SAMCFNEI73_Ch3225.
Step 4: Adenosine => Inosine. Adenosine + H2O <=> Inosine + Ammonia (R01560, EC 3.5.4.4). Catalysed by adenosine deaminase: SAMCFNEI73_Ch0120; purine-nucleoside/S-methyl-5'-thioadenosine phosphorylase / adenosine deaminase: SAMCFNEI73_Ch2642.
Step 5: Inosine <=> Hypoxanthine. Inosine + Orthophosphate <=> Hypoxanthine + alpha-D-Ribose 1-phosphate (R01863, EC 2.4.2.1). Catalysed by purine-nucleoside phosphorylase: punA (SAMCFNEI73_Ch0116); purine-nucleoside/S-methyl-5'-thioadenosine phosphorylase / adenosine deaminase: SAMCFNEI73_Ch2642.
Step 6: Hypoxanthine => Xanthine. Hypoxanthine + NAD+ + H2O <=> Xanthine + NADH + H+ (R01768, EC 1.17.1.4). Catalysed by xanthine dehydrogenase YagR molybdenum-binding subunit: SAMCFNEI73_Ch1281; xanthine dehydrogenase YagS FAD-binding subunit: SAMCFNEI73_Ch1282; xanthine dehydrogenase small subunit: xdhA (SAMCFNEI73_Ch2722), xdhB (SAMCFNEI73_pC0878); xanthine dehydrogenase large subunit: xdhA (SAMCFNEI73_Ch2724), xdhB (SAMCFNEI73_pC0879); xanthine dehydrogenase YagT iron-sulfur-binding subunit: SAMCFNEI73_Ch1283.
Step 7: Xanthine => Urate. Xanthine + NAD+ + H2O <=> Urate + NADH + H+ (R02103, EC 1.17.1.4). Catalysed by xanthine dehydrogenase YagR molybdenum-binding subunit: SAMCFNEI73_Ch1281; xanthine dehydrogenase YagS FAD-binding subunit: SAMCFNEI73_Ch1282; xanthine dehydrogenase small subunit: xdhA, xdhB; xanthine dehydrogenase large subunit: xdhA, xdhB; xanthine dehydrogenase YagT iron-sulfur-binding subunit: SAMCFNEI73_Ch1283.

[Reaction sequence 3]
Step 1: IMP => Xanthosine 5'-phosphate. IMP + NAD+ + H2O <=> Xanthosine 5'-phosphate + NADH + H+ (R01130, EC 1.1.1.205). Catalysed by IMP dehydrogenase: guaB (SAMCFNEI73_Ch0796).
Step 2: Xanthosine 5'-phosphate => GMP. ATP + Xanthosine 5'-phosphate + Ammonia <=> AMP + Diphosphate + GMP (R01230, EC 6.3.5.2). Catalysed by GMP synthase (glutamine-hydrolysing): guaA (SAMCFNEI73_Ch0307), SAMCFNEI73_Ch3519. Alternatively: ATP + Xanthosine 5'-phosphate + L-Glutamine + H2O <=> AMP + Diphosphate + GMP + L-Glutamate (R01231, EC 6.3.5.2). Catalysed by GMP synthase (glutamine-hydrolysing): guaA, SAMCFNEI73_Ch3519.
Step 3: GMP <=> GDP. ATP + GMP <=> ADP + GDP (R00332, EC 2.7.4.8). Catalysed by guanylate kinase: gmk (SAMCFNEI73_Ch1209).
Step 4: GDP <=> GTP. ATP + GDP <=> ADP + GTP (R00330, EC 2.7.4.6). Catalysed by nucleoside-diphosphate kinase: ndk (SAMCFNEI73_Ch1225).

[Reaction sequence 4]
Step 1: IMP => N6-(1,2-Dicarboxyethyl)-AMP. GTP + IMP + L-Aspartate <=> GDP + Orthophosphate + N6-(1,2-Dicarboxyethyl)-AMP (R01135, EC 6.3.4.4). Catalysed by adenylosuccinate synthase: purA (SAMCFNEI73_Ch3136).
Step 2: N6-(1,2-Dicarboxyethyl)-AMP => AMP. N6-(1,2-Dicarboxyethyl)-AMP <=> Fumarate + AMP (R01083, EC 4.3.2.2). Catalysed by adenylosuccinate lyase: purB.
Step 3: AMP <=> ADP. ATP + AMP <=> 2 ADP (R00127, EC 2.7.4.3). Catalysed by adenylate kinase: adk (SAMCFNEI73_Ch1499), SAMCFNEI73_pC1481.
Step 4: ADP <=> ATP. ATP + NDP <=> ADP + Nucleoside triphosphate (R00331, EC 2.7.4.6). Catalysed by nucleoside-diphosphate kinase: ndk.

[Reaction sequence 5]
Step 1: GMP => Guanosine. GMP + H2O <=> Guanosine + Orthophosphate (R01227, EC 3.1.3.5). Catalysed by 5'/3'-nucleotidase: surE; 5'-nucleotidase / UDP-sugar diphosphatase: SAMCFNEI73_Ch3225.
Step 2: Guanosine <=> Guanine. Guanosine + Orthophosphate <=> Guanine + alpha-D-Ribose 1-phosphate (R02147, EC 2.4.2.1). Catalysed by purine-nucleoside phosphorylase: punA; purine-nucleoside/S-methyl-5'-thioadenosine phosphorylase / adenosine deaminase: SAMCFNEI73_Ch2642.
Step 3: Guanine => Xanthine. Guanine + H2O <=> Xanthine + Ammonia (R01676, EC 3.5.4.3). Catalysed by guanine deaminase: guaD (SAMCFNEI73_Ch2728), guaD (SAMCFNEI73_pC0890).
Step 4: Xanthine => Urate. Reaction R02103 (SAMCFNEI73_Ch1281, SAMCFNEI73_Ch1282, xdhA, xdhB, SAMCFNEI73_Ch1283), as in step 7 of reaction sequence 2.

[Reaction sequence 6]
Step 1: ADP => dADP. dADP + Thioredoxin disulfide + H2O <=> Thioredoxin + ADP (R02017, EC 1.17.4.1). Catalysed by ribonucleoside-diphosphate reductase alpha chain: nrdJ (SAMCFNEI73_Ch1944).
Step 2: dADP <=> dATP. ATP + dADP <=> ADP + dATP (R01137, EC 2.7.4.6). Catalysed by nucleoside-diphosphate kinase: ndk.
Step 3: New starting compound: GDP => dGDP. dGDP + Thioredoxin disulfide + H2O <=> GDP + Thioredoxin (R02019, EC 1.17.4.1). Catalysed by ribonucleoside-diphosphate reductase alpha chain: nrdJ.
Step 4: dGDP <=> dGTP. ATP + dGDP <=> ADP + dGTP (R01857, EC 2.7.4.6). Catalysed by nucleoside-diphosphate kinase: ndk.
Step 5: New starting compound: CDP => dCDP. dCDP + Thioredoxin disulfide + H2O <=> Thioredoxin + CDP (R02024, EC 1.17.4.1). Catalysed by ribonucleoside-diphosphate reductase alpha chain: nrdJ.
Step 6: dCDP => dCTP. ATP + dCDP <=> ADP + dCTP (R02326, EC 2.7.4.6). Catalysed by nucleoside-diphosphate kinase: ndk.
Step 7: New starting compound: UDP => dUDP. dUDP + Thioredoxin disulfide + H2O <=> Thioredoxin + UDP (R02018, EC 1.17.4.1). Catalysed by ribonucleoside-diphosphate reductase alpha chain: nrdJ.
Step 8: dUDP => dUTP. ATP + dUDP <=> ADP + dUTP (R02331, EC 2.7.4.6). Catalysed by nucleoside-diphosphate kinase: ndk.

[Further reactions]
* 5-Hydroxyisourate => 5-Hydroxy-2-oxo-4-ureido-2,5-dihydro-1H-imidazole-5-carboxylate. 5-Hydroxyisourate + H2O <=> 5-Hydroxy-2-oxo-4-ureido-2,5-dihydro-1H-imidazole-5-carboxylate (R06601, EC 3.5.2.17). Catalysed by 5-hydroxyisourate hydrolase: SAMCFNEI73_Ch2730, SAMCFNEI73_pC0877.
* (S)-Allantoin <=> Allantoate. (S)-Allantoin + H2O <=> Allantoate (R02425, EC 3.5.2.5). Catalysed by allantoinase: pucL (SAMCFNEI73_pC0874).
* D-Ribose 5-phosphate => 5-Phospho-alpha-D-ribose 1-diphosphate. ATP + D-Ribose 5-phosphate <=> AMP + 5-Phospho-alpha-D-ribose 1-diphosphate (R01049, EC 2.7.6.1). Catalysed by ribose-phosphate pyrophosphokinase: prsA (SAMCFNEI73_Ch2647).
* 1-(5'-Phosphoribosyl)-5-amino-4-imidazolecarboxamide <=> 5-Amino-4-imidazolecarboxyamide. 1-(5'-Phosphoribosyl)-5-amino-4-imidazolecarboxamide + Diphosphate <=> 5-Amino-4-imidazolecarboxyamide + 5-Phospho-alpha-D-ribose 1-diphosphate (R04378, EC 2.4.2.7). Catalysed by adenine phosphoribosyltransferase: apt (SAMCFNEI73_Ch2661).
* AMP => Adenine. AMP + H2O <=> Adenine + D-Ribose 5-phosphate (R00182, EC 3.2.2.4). Catalysed by AMP nucleosidase: amn (SAMCFNEI73_Ch1115).
* Adenine => Hypoxanthine. Adenine + H2O <=> Hypoxanthine + Ammonia (R01244, EC 3.5.4.2). Catalysed by adenine deaminase: ade (SAMCFNEI73_Ch2704).
* Hypoxanthine => IMP. IMP + Diphosphate <=> Hypoxanthine + 5-Phospho-alpha-D-ribose 1-diphosphate (R01132, EC 2.4.2.8). Catalysed by hypoxanthine phosphoribosyltransferase: hpt (SAMCFNEI73_Ch3023).
* Adenine <=> Deoxyadenosine. Deoxyadenosine + Orthophosphate <=> Adenine + 2-Deoxy-D-ribose 1-phosphate (R02557, EC 2.4.2.1). Catalysed by purine-nucleoside phosphorylase: punA.
* dAMP <=> dADP. ATP + dAMP <=> ADP + dADP (R01547, EC 2.7.4.3). Catalysed by adenylate kinase: adk, SAMCFNEI73_pC1481.
* dAMP <=> Deoxyadenosine. dAMP + H2O <=> Deoxyadenosine + Orthophosphate (R02088, EC 3.1.3.5, 3.1.3.89). Catalysed by 5'/3'-nucleotidase: surE; 5'-nucleotidase: SAMCFNEI73_Ch1167; 5'-nucleotidase / UDP-sugar diphosphatase: SAMCFNEI73_Ch3225.
* Deoxyadenosine => Deoxyinosine. Deoxyadenosine + H2O <=> Deoxyinosine + Ammonia (R02556, EC 3.5.4.4). Catalysed by adenosine deaminase: SAMCFNEI73_Ch0120.
* Deoxyinosine <=> Hypoxanthine. Deoxyinosine + Orthophosphate <=> Hypoxanthine + 2-Deoxy-D-ribose 1-phosphate (R02748, EC 2.4.2.1). Catalysed by purine-nucleoside phosphorylase: punA.
* AMP <=> Adenine. AMP + Diphosphate <=> Adenine + 5-Phospho-alpha-D-ribose 1-diphosphate (R00190, EC 2.4.2.7). Catalysed by adenine phosphoribosyltransferase: apt.
* Adenosine <=> Adenine. Adenosine + Orthophosphate <=> Adenine + alpha-D-Ribose 1-phosphate (R01561, EC 2.4.2.1). Catalysed by purine-nucleoside phosphorylase: punA; purine-nucleoside/S-methyl-5'-thioadenosine phosphorylase / adenosine deaminase: SAMCFNEI73_Ch2642.
* Xanthine => Xanthosine 5'-phosphate. Xanthosine 5'-phosphate + Diphosphate <=> Xanthine + 5-Phospho-alpha-D-ribose 1-diphosphate (R02142, EC 2.4.2.22, 2.4.2.8). Catalysed by hypoxanthine phosphoribosyltransferase: hpt; xanthine phosphoribosyltransferase: gpt (SAMCFNEI73_Ch1754).
* Xanthosine 5'-phosphate => Xanthosine. Xanthosine 5'-phosphate + H2O <=> Xanthosine + Orthophosphate (R02719, EC 3.1.3.5). Catalysed by 5'/3'-nucleotidase: surE; 5'-nucleotidase / UDP-sugar diphosphatase: SAMCFNEI73_Ch3225.
* Xanthosine <=> Xanthine. Xanthosine + Orthophosphate <=> Xanthine + alpha-D-Ribose 1-phosphate (R02297, EC 2.4.2.1). Catalysed by purine-nucleoside phosphorylase: punA.
* (S)-Allantoin <=> (R)(-)-Allantoin (R03925, EC 5.1.99.3). Catalysed by allantoin racemase: hyuE (SAMCFNEI73_Ch2424).
* (S)-Ureidoglycine => (S)-Ureidoglycolate. (S)-Ureidoglycine + H2O <=> (S)-Ureidoglycolate + Ammonia (R05554, EC 3.5.3.26). Catalysed by (S)-ureidoglycine aminohydrolase: SAMCFNEI73_pC0596.
* (S)-Ureidoglycolate <=> Urea + Glyoxylate. (S)-Ureidoglycolate <=> Glyoxylate + Urea (R00776, EC 4.3.2.3). Catalysed by ureidoglycolate lyase: allA (SAMCFNEI73_Ch2731), allA (SAMCFNEI73_pC0604).
* Urea => HCO3- + Ammonia. Urea + 2 H2O <=> HCO3- + 2 Ammonia (R13420, EC 3.5.1.5). Catalysed by urease subunit alpha: ureC (SAMCFNEI73_Ch2836); urease subunit beta: ureB (SAMCFNEI73_Ch2839); urease subunit gamma: ureA (SAMCFNEI73_Ch2841).
* ATP => AMP. ATP + H2O <=> AMP + Diphosphate (R00087, EC 3.6.1.9). Catalysed by nucleoside triphosphate diphosphatase: mazG (SAMCFNEI73_Ch1595).
* ATP => 3',5'-Cyclic AMP. ATP <=> 3',5'-Cyclic AMP + Diphosphate (R00089, EC 4.6.1.1). Catalysed by adenylate cyclase: cya (SAMCFNEI73_Ch0106), cya (SAMCFNEI73_Ch0254), cya (SAMCFNEI73_Ch0474), cya (SAMCFNEI73_Ch0787), cya (SAMCFNEI73_Ch1243), cya (SAMCFNEI73_Ch1798), cya (SAMCFNEI73_Ch1799), cya (SAMCFNEI73_Ch2199), cya (SAMCFNEI73_Ch2346), cya (SAMCFNEI73_Ch2817), cya (SAMCFNEI73_Ch3103), cya (SAMCFNEI73_Ch3115), cya (SAMCFNEI73_Ch3185), cya (SAMCFNEI73_Ch3283), SAMCFNEI73_pA0149, cya (SAMCFNEI73_pB0295), SAMCFNEI73_pC0211, cya (SAMCFNEI73_pC0517), cya (SAMCFNEI73_pC0652), cya (SAMCFNEI73_pC1068), cya (SAMCFNEI73_pC1229), SAMCFNEI73_pC1754, SAMCFNEI73_pC1757, cya (SAMCFNEI73_pC1798), SAMCFNEI73_pC2031.
* 3',5'-Cyclic AMP => AMP. 3',5'-Cyclic AMP + H2O <=> AMP (R00191, EC 3.1.4.53). Catalysed by 3',5'-cyclic-AMP phosphodiesterase: SAMCFNEI73_Ch0470.
* Guanine => GMP. GMP + Diphosphate <=> Guanine + 5-Phospho-alpha-D-ribose 1-diphosphate (R01229, EC 2.4.2.22, 2.4.2.8). Catalysed by hypoxanthine phosphoribosyltransferase: hpt; xanthine phosphoribosyltransferase: gpt.
* dGTP => dGMP. dGTP + H2O <=> dGMP + Diphosphate (R01855, EC 3.6.1.-). Catalysed by XTP/dITP diphosphohydrolase: rdgB (SAMCFNEI73_Ch0381).
* dGMP <=> Deoxyguanosine. dGMP + H2O <=> Deoxyguanosine + Orthophosphate (R01968, EC 3.1.3.5, 3.1.3.89). Catalysed by 5'/3'-nucleotidase: surE; 5'-nucleotidase: SAMCFNEI73_Ch1167; 5'-nucleotidase / UDP-sugar diphosphatase: SAMCFNEI73_Ch3225.
* dGMP <=> dGDP. ATP + dGMP <=> ADP + dGDP (R02090, EC 2.7.4.8). Catalysed by guanylate kinase: gmk.
* N6-Succino-2-amino-2'-deoxyadenylate => dZMP. N6-Succino-2-amino-2'-deoxyadenylate <=> dZMP + Fumarate (R12851, EC 4.3.2.2). Catalysed by adenylosuccinate lyase: purB.
* dZMP => dZDP. dZMP + ATP <=> dZDP + ADP (R12852, EC 2.7.4.8). Catalysed by guanylate kinase: gmk.
* dZDP => dZTP. dZDP + ATP <=> dZTP + ADP (R12853, EC 2.7.4.6). Catalysed by nucleoside-diphosphate kinase: ndk.
* Deoxyguanosine <=> Guanine. Deoxyguanosine + Orthophosphate <=> Guanine + 2-Deoxy-D-ribose 1-phosphate (R01969, EC 2.4.2.1). Catalysed by purine-nucleoside phosphorylase: punA.
* dGTP => Deoxyguanosine. dGTP + H2O <=> Deoxyguanosine + Triphosphate (R01856, EC 3.1.5.1). Catalysed by dGTPase: SAMCFNEI73_Ch1655.
* GTP => GMP. GTP + H2O <=> GMP + Diphosphate (R00426, EC 3.6.1.9). Catalysed by nucleoside triphosphate diphosphatase: mazG.
* GTP => Guanosine 3'-diphosphate 5'-triphosphate. ATP + GTP <=> AMP + Guanosine 3'-diphosphate 5'-triphosphate (R00429, EC 2.7.6.5). Catalysed by GTP diphosphokinase / guanosine-3',5'-bis(diphosphate) 3'-diphosphatase: rsh (SAMCFNEI73_Ch1135).
* Guanosine 3'-diphosphate 5'-triphosphate <=> Guanosine 3',5'-bis(diphosphate). Guanosine 3'-diphosphate 5'-triphosphate + H2O <=> Guanosine 3',5'-bis(diphosphate) + Orthophosphate (R03409, EC 3.6.1.11, 3.6.1.40). Catalysed by exopolyphosphatase / guanosine-5'-triphosphate,3'-diphosphate pyrophosphatase: gppA (SAMCFNEI73_Ch0791), SAMCFNEI73_Ch1250.
* Guanosine 3',5'-bis(diphosphate) <=> GDP. Guanosine 3',5'-bis(diphosphate) + H2O <=> GDP + Diphosphate (R00336, EC 3.1.7.2). Catalysed by GTP diphosphokinase / guanosine-3',5'-bis(diphosphate) 3'-diphosphatase: rsh.
* GTP => 3',5'-Cyclic GMP. GTP <=> 3',5'-Cyclic GMP + Diphosphate (R00434, EC 4.6.1.1). Catalysed by adenylate cyclase: cya, SAMCFNEI73_pA0149, SAMCFNEI73_pC0211, SAMCFNEI73_pC1754, SAMCFNEI73_pC1757, SAMCFNEI73_pC2031.
* IDP <=> ITP. ATP + IDP <=> ADP + ITP (R00722, EC 2.7.4.6). Catalysed by nucleoside-diphosphate kinase: ndk.
* ITP => IMP. ITP + H2O <=> IMP + Diphosphate (R00720, EC 3.6.1.66). Catalysed by XTP/dITP diphosphohydrolase: rdgB; nucleoside triphosphate diphosphatase: mazG.
* alpha-D-Ribose 1-phosphate <=> D-Ribose 5-phosphate (R01057, EC 5.4.2.2, 5.4.2.7). Catalysed by phosphoglucomutase: pgm (SAMCFNEI73_Ch3272); phosphopentomutase: deoB (SAMCFNEI73_Ch0121); phosphomannomutase / phosphoglucomutase: algC (SAMCFNEI73_pC0982).
* XTP => Xanthosine 5'-phosphate. XTP + H2O <=> Xanthosine 5'-phosphate + Diphosphate (R02720, EC 3.6.1.66). Catalysed by XTP/dITP diphosphohydrolase: rdgB.
* dIDP <=> dITP. ATP + dIDP <=> ADP + dITP (R03530, EC 2.7.4.6). Catalysed by nucleoside-diphosphate kinase: ndk.
* dITP => 2'-Deoxyinosine 5'-phosphate. dITP + H2O <=> 2'-Deoxyinosine 5'-phosphate + Diphosphate (R03531, EC 3.6.1.66). Catalysed by XTP/dITP diphosphohydrolase: rdgB.
* 2',3'-Cyclic AMP => 3'-AMP. 2',3'-Cyclic AMP + H2O <=> 3'-AMP (R03537, EC 3.1.4.16). Catalysed by 2',3'-cyclic-nucleotide 2'-phosphodiesterase / 3'-nucleotidase: cpdB (SAMCFNEI73_Ch1776); 2',3'-cyclic-nucleotide 2'-phosphodiesterase: SAMCFNEI73_Ch3171.
* 3'-AMP => Adenosine. 3'-AMP + H2O <=> Adenosine + Orthophosphate (R01562, EC 3.1.3.6). Catalysed by 2',3'-cyclic-nucleotide 2'-phosphodiesterase / 3'-nucleotidase: cpdB; 5'/3'-nucleotidase: surE.
* 2',3'-Cyclic GMP => Guanosine 3'-phosphate. 2',3'-Cyclic GMP + H2O <=> Guanosine 3'-phosphate (R05135, EC 3.1.4.16). Catalysed by 2',3'-cyclic-nucleotide 2'-phosphodiesterase / 3'-nucleotidase: cpdB; 2',3'-cyclic-nucleotide 2'-phosphodiesterase: SAMCFNEI73_Ch3171.
* Guanosine 3'-phosphate => Guanosine. Guanosine 3'-phosphate + H2O <=> Guanosine + Orthophosphate (R02148, EC 3.1.3.6). Catalysed by 2',3'-cyclic-nucleotide 2'-phosphodiesterase / 3'-nucleotidase: cpdB; 5'/3'-nucleotidase: surE.
* Sulfate => Adenylyl sulfate. ATP + Sulfate <=> Diphosphate + Adenylyl sulfate (R00529, EC 2.7.7.4). Catalysed by bifunctional enzyme CysN/CysC: nodQ (SAMCFNEI73_pB0079), nodQ (SAMCFNEI73_pC0781); sulfate adenylyltransferase subunit 1: cysN (SAMCFNEI73_Ch1002); sulfate adenylyltransferase subunit 2: cysD (SAMCFNEI73_Ch1003), nodP (SAMCFNEI73_pB0078), nodP (SAMCFNEI73_pC0780).
* Adenylyl sulfate => 3'-Phosphoadenylyl sulfate. ATP + Adenylyl sulfate <=> ADP + 3'-Phosphoadenylyl sulfate (R00509, EC 2.7.1.25). Catalysed by bifunctional enzyme CysN/CysC: nodQ.

[Compounds on the reference map, across all species]
ATP; ADP; CO2; Ammonia; AMP; GDP; Glycine; DNA; GTP; RNA; Glyoxylate; 3'-Phosphoadenylyl sulfate; Adenosine 3',5'-bisphosphate; Sulfate; L-Glutamine; ITP; Urea; IDP; D-Ribose 5-phosphate; 5-Phospho-alpha-D-ribose 1-diphosphate; IMP; dATP; GMP; Adenine; Carbamoyl phosphate; dADP; Oxalate; Adenosine; Adenylyl sulfate; Guanine; Hypoxanthine; dGTP; HCO3-; Inosine; ADP-ribose; Deoxyguanosine; dAMP; dGDP; dGMP; Urate; Xanthine; Guanosine; Allantoate; Deoxyadenosine; 3',5'-Cyclic AMP; (S)-Ureidoglycolate; alpha-D-Ribose 1-phosphate; Xanthosine 5'-phosphate; XTP; Oxalureate; 3',5'-Cyclic GMP; Guanosine 3',5'-bis(diphosphate); P1,P4-Bis(5'-adenosyl)tetraphosphate; P1,P4-Bis(5'-guanosyl) tetraphosphate; dIDP; dITP; 3'-AMP; Oxamate; Xanthosine; (S)-Ureidoglycine; (R)(-)-Allantoin; (S)-Allantoin; 2',3'-Cyclic AMP; N-Formiminoglycine; 5-Phosphoribosylamine; Aminoimidazole ribotide; Adenosine tetraphosphate; Inosine 5'-tetraphosphate; N6-(1,2-Dicarboxyethyl)-AMP; 5'-Phosphoribosylglycinamide; 5-Amino-4-imidazolecarboxyamide; 5'-Phosphoribosyl-N-formylglycinamide; P1,P4-Bis(5'-xanthosyl) tetraphosphate; Guanosine 3'-diphosphate 5'-triphosphate; 2-(Formamido)-N1-(5'-phosphoribosyl)acetamidine; 1-(5'-Phosphoribosyl)-5-amino-4-imidazolecarboxamide; 1-(5'-Phosphoribosyl)-5-formamido-4-imidazolecarboxamide; 1-(5-Phospho-D-ribosyl)-5-amino-4-imidazolecarboxylate; 1-(5'-Phosphoribosyl)-5-amino-4-(N-succinocarboxamide)-imidazole; 5-Aminoimidazole; Deoxyinosine; Urate-3-ribonucleoside; 5-Ureido-4-imidazole carboxylate; 5-Amino-4-imidazole carboxylate; Acetyl adenylate; Guanosine 3'-phosphate; 2',3'-Cyclic GMP; Imidazolone; 2'-Deoxyinosine 5'-phosphate; P1,P3-Bis(5'-adenosyl) triphosphate; 5'-Benzoylphosphoadenosine; 5'-Butyrylphosphoinosine; 5-Hydroxyisourate; 5-Hydroxy-2-oxo-4-ureido-2,5-dihydro-1H-imidazole-5-carboxylate; 5-Carboxyamino-1-(5-phospho-D-ribosyl)imidazole; N6-Succino-2-amino-2'-deoxyadenylate; dZMP; dZDP; dZTP; 8-Hydroxyadenine; 2,8-Dihydroxyadenine

Name of this pathway: Purine metabolism - Sinorhizobium americanum
KEGG pathway same00230
Class: Metabolism > Nucleotide metabolism

[Modules complete in this genome]
* De novo purine biosynthesis, PRPP + glutamine => IMP (M00048)
* Adenine ribonucleotide biosynthesis, IMP => ADP,ATP (M00049)
* Guanine ribonucleotide biosynthesis, IMP => GDP,GTP (M00050)
* PRPP biosynthesis, ribose-5P => PRPP (M00005)
* Guanine ribonucleotide degradation, GMP => Urate (M00959)
* Adenine ribonucleotide degradation, AMP => Urate (M00958)

[Related pathways]
* Pentose phosphate pathway; Arginine biosynthesis; Alanine, aspartate and glutamate metabolism; Glycine, serine and threonine metabolism; Histidine metabolism; Glyoxylate and dicarboxylate metabolism; Thiamine metabolism; Riboflavin metabolism; Folate biosynthesis
